Ribosome 30S subunit in Aquimarina AD10

Genome GCF_003443715.1 (Bacteroidota); 21 of 21 orthologous groups present.

- RpsA, Ribosomal protein S1 (COG0539): D1816_RS05300 (WP_066309536.1, 607 aa)
- RpsB, Ribosomal protein S2 (COG0052): D1816_RS13075 (WP_118503370.1, 276 aa)
- RpsC, Ribosomal protein S3 (COG0092): D1816_RS22195 (WP_066314461.1, 242 aa)
- RpsD, Ribosomal protein S4 or related protein (COG0522): D1816_RS22290 (WP_066314444.1, 201 aa)
- RpsE, Ribosomal protein S5 (COG0098): D1816_RS22250 (WP_066314451.1, 174 aa)
- RpsF, Ribosomal protein S6 (COG0360): D1816_RS06505 (WP_066308934.1, 112 aa)
- RpsG, Ribosomal protein S7 (COG0049): D1816_RS22150 (WP_024770882.1, 158 aa)
- RpsH, Ribosomal protein S8 (COG0096): D1816_RS22235 (WP_066314453.1, 132 aa)
- RpsI, Ribosomal protein S9 (COG0103): D1816_RS13070 (WP_066317425.1, 128 aa)
- RpsJ, Ribosomal protein S10 (COG0051): D1816_RS22160 (WP_010181931.1, 101 aa)
- RpsK, Ribosomal protein S11 (COG0100): D1816_RS22285 (WP_024770858.1, 127 aa)
- RpsL, Ribosomal protein S12 (COG0048): D1816_RS22145 (WP_024770883.1, 124 aa)
- RpsM, Ribosomal protein S13 (COG0099): D1816_RS22280 (WP_066314446.1, 124 aa)
- RpsN, Ribosomal protein S14 (COG0199): D1816_RS22230 (WP_025666456.1, 89 aa)
- RpsO, Ribosomal protein S15P/S13E (COG0184): D1816_RS11005 (WP_066313631.1, 89 aa)
- RpsP, Ribosomal protein S16 (COG0228): D1816_RS19710 (WP_118505150.1, 172 aa)
- RpsQ, Ribosomal protein S17 (COG0186): D1816_RS22210 (WP_025741866.1, 85 aa)
- RpsR, Ribosomal protein S18 (COG0238): D1816_RS06500 (WP_066308935.1, 98 aa)
- RpsS, Ribosomal protein S19 (COG0185): D1816_RS22185 (WP_019386271.1, 92 aa)
- RpsT, Ribosomal protein S20 (COG0268): D1816_RS23200 (WP_066314154.1, 82 aa)
- RpsU, Ribosomal protein S21 (COG0828): D1816_RS10190 (WP_024768892.1, 64 aa)
